cyanide detoxification I

Organism: Manihot esculenta
Source: CassavaCyc table of unknown date (computationally predicted pathway/genome database)

Reaction steps:
1. L-cysteine + hydrogen cyanide => hydrogen sulfide + 3-cyano-L-alanine + H+ (EC 4.4.1.9; L-3-CYANOALANINE-SYNTHASE-RXN)
   enzyme: "β-cyanoalanine synthase", encoded by Manes.01G255400, Manes.05G033000
2. H+ + 2 H2O + 3-cyano-L-alanine => ammonium + L-aspartate (EC 3.5.5.4; 3.5.5.4-RXN)
   enzyme: "β-cyano-L-alanine nitrilase", encoded by Manes.11G164700, Manes.09G051000, Manes.04G000700
3. H+ + H2O + 3-cyano-L-alanine <=> L-asparagine (EC 4.2.1.65; 3-CYANOALANINE-HYDRATASE-RXN)
   enzyme: "β-cyano-L-alanine hydratase", encoded by Manes.04G000700, Manes.09G051000, Manes.11G164700
   follows step 1

Genes (5): Manes.01G255400, Manes.05G033000, Manes.11G164700, Manes.09G051000, Manes.04G000700

Identifier: ASPSYNII-PWY
Synonyms: asparagine biosynthesis II; β-cyanoalanine biosynthesis; cyanide detoxification
Pathway class: Degradation/Utilization/Assimilation - Other; L-asparagine Biosynthesis; Cyanide Detoxification
Linked pathways: hydrogen cyanide -> cyanide degradation
Evidence in the reference record: computational, curator inference
References: PMID 16786295, 11060302, 10889265

Summary (from the reference record of this pathway):
Since the early 1960s, studies have shown that C-14 labelled hydrocyanic acid can be incorporated to asparagine in the seedlings of an array of plants, including sorghum, barley, pea, flax, and soybean [PMID 4798760]. Enzymes that catalyze the two sequential reactions, β-cyanoalanine synthase and β-cyanoalanine hydrolase have been isolated and their enzyme activities have been confirmed in Arabidopsis and other higher plants[PMID 4627358, 11060302, 1055433, 10845460, 10889265]. However the significance of this pathway in asparagine biosynthesis is still not clear. It is argued that it may only serve a role in cyanide detoxification[PMID 4627358, 11060302]. Cyanide is toxic to all living cells. It is a by-product of ethylene biosynthesis in plants (see ethylene biosynthesis I (plants)) and is detoxified to β-cyanoalanine, a non-protein amino acid. β-cyanoalanine is wide-spread in higher plants and is neurotoxic to many animals. It can serve as a plant defense molecule against predators. In many plants, β-cyanoalanine can be further metabolized to asparagine and aspartate[PMID 11060302]. In addition to be a byproduct of ethylene biosynthesis, cyanide is also released from cyanogenic plants, as a defense mechanism (see linamarin degradation).
